Organism: Micromonospora arida. Proteins placed by automatic annotation (unreviewed entries).

Other members. Genes: DLJ58_07090 (A0A3N9XFL1)

Pathway: acetoin degradation (ketone degradation) in Micromonospora arida.
